Pavir.2KG230400 targets (part 11 of 11)
Panicum virgatum, PlantRegMap

Genes with the motif in their promoter, continued:
Pavir.1NG536800, Pavir.5KG288600, Pavir.5NG046300, Pavir.3KG056000, Pavir.3KG485100, Pavir.3KG466700, Pavir.2KG131600, Pavir.6NG284200, Pavir.7KG056100, Pavir.8NG347500, Pavir.8KG323600, Pavir.3NG160300, Pavir.3KG321000, Pavir.2NG637900, Pavir.8KG241100, Pavir.2NG307600, Pavir.5KG330600, Pavir.8KG154500, Pavir.1NG117900, Pavir.2KG236700, Pavir.4NG254100, Pavir.3KG557900, Pavir.1KG234500, Pavir.3KG533900, Pavir.7NG413000,
Pavir.1NG061000, Pavir.3NG290700, Pavir.7KG319000, Pavir.5KG628700, Pavir.3KG260400, Pavir.5KG423100, Pavir.8KG222200, Pavir.7KG428300, Pavir.9NG294700, Pavir.3KG439500, Pavir.5NG136100, Pavir.6NG097800, Pavir.7KG030800, Pavir.9NG214600, Pavir.1KG484000, Pavir.1KG298000, Pavir.5NG361900, Pavir.9NG249400, Pavir.1NG260800, Pavir.5KG312200, Pavir.1KG239400, Pavir.5NG571300, Pavir.8NG277800, Pavir.8NG242000, Pavir.6NG246100,
Pavir.2KG379900, Pavir.8KG346300, Pavir.5KG736000, Pavir.2NG524300, Pavir.2KG440500, Pavir.5KG779900, Pavir.5NG349600, Pavir.5KG031300, Pavir.9NG479000, Pavir.4KG084800, Pavir.1KG080000, Pavir.7NG102900, Pavir.5KG505000, Pavir.1NG410200, Pavir.9KG638000, Pavir.7NG300900, Pavir.3KG471500, Pavir.5NG182800, Pavir.4NG072700, Pavir.9KG586800, Pavir.1KG456400, Pavir.8NG093900, Pavir.8KG390900, Pavir.7KG136900, Pavir.1NG150500,
Pavir.J133200, Pavir.3NG290200, Pavir.1NG102700, Pavir.2KG542300, Pavir.4KG274800, Pavir.3KG531400, Pavir.5NG405200, Pavir.2NG418000, Pavir.6KG403900, Pavir.2NG035100, Pavir.3KG289600, Pavir.6KG048700, Pavir.7NG448700, Pavir.6KG385500, Pavir.8KG172500, Pavir.J670500, Pavir.7KG263900, Pavir.6KG127700, Pavir.5NG591400, Pavir.J563600, Pavir.9KG352800, Pavir.8KG072100, Pavir.3KG562600, Pavir.7KG151100, Pavir.6NG036100,
Pavir.2NG595900, Pavir.2NG556000, Pavir.9NG123800, Pavir.2NG160700, Pavir.6KG043800, Pavir.9NG069100, Pavir.5NG309200, Pavir.J553500, Pavir.6NG139900, Pavir.3KG545500, Pavir.J626500, Pavir.3KG418400, Pavir.2KG323100, Pavir.6NG305600, Pavir.2NG149300, Pavir.J772400, Pavir.7KG192600, Pavir.8NG253000, Pavir.1NG008700, Pavir.6NG180800, Pavir.5NG366000, Pavir.9NG759100, Pavir.5KG770200, Pavir.6NG359500, Pavir.4NG232500,
Pavir.1KG449400, Pavir.2KG105800, Pavir.6KG062800, Pavir.1NG479200, Pavir.1NG041600, Pavir.5NG379000, Pavir.2KG514200, Pavir.4NG067400, Pavir.2KG524300, Pavir.9KG618200, Pavir.6KG063100, Pavir.5KG404100, Pavir.1KG091400, Pavir.5KG177800, Pavir.3NG186400, Pavir.1KG555300, Pavir.5NG185400, Pavir.5NG157600, Pavir.7KG233500, Pavir.3KG202700, Pavir.9KG134400, Pavir.J011000, Pavir.5KG595600, Pavir.4NG179500, Pavir.9KG318200,
Pavir.7KG308800, Pavir.2NG536700, Pavir.9KG071000, Pavir.9NG405600, Pavir.5KG728200, Pavir.7KG162100, Pavir.4KG346700, Pavir.2NG178500, Pavir.1KG357800, Pavir.1NG538800, Pavir.5NG315100, Pavir.7KG001800, Pavir.2KG130900, Pavir.9KG497500, Pavir.2KG118100, Pavir.3KG467700, Pavir.1KG365100, Pavir.1KG135500, Pavir.9KG592900, Pavir.9NG321500, Pavir.2KG152200, Pavir.3NG095500, Pavir.2KG477500, Pavir.9KG306500, Pavir.2KG385000,
Pavir.9KG397800, Pavir.3KG491700, Pavir.4NG291800, Pavir.9NG331800, Pavir.5KG076700, Pavir.J561700, Pavir.2NG170200, Pavir.9NG443500, Pavir.7KG322700, Pavir.7KG126500, Pavir.2KG347500, Pavir.5KG360400, Pavir.8KG094900, Pavir.1KG097600, Pavir.7NG377600, Pavir.1KG307900, Pavir.7NG121000, Pavir.9KG157900, Pavir.9KG035400, Pavir.7NG264600, Pavir.6KG232300, Pavir.1KG135900, Pavir.3NG271500, Pavir.9NG732700, Pavir.2KG432400,
Pavir.7KG334500, Pavir.5KG761800, Pavir.3KG058100, Pavir.3NG048500, Pavir.5KG482900, Pavir.9NG645100, Pavir.6KG263400, Pavir.5KG500700, Pavir.1NG014100, Pavir.9NG137900, Pavir.5NG490100, Pavir.4KG179300, Pavir.2NG377900, Pavir.6NG154200, Pavir.2NG418500, Pavir.9NG194200, Pavir.8NG130900, Pavir.7NG403400, Pavir.9NG784700, Pavir.8KG308000, Pavir.9NG712700, Pavir.9NG728700, Pavir.5KG654800, Pavir.7NG321600, Pavir.6NG211100,
Pavir.5NG280500, Pavir.7KG293300, Pavir.9NG821500, Pavir.7NG082100, Pavir.5NG512900, Pavir.1NG231900, Pavir.7KG079100, Pavir.3KG241600, Pavir.1KG419800, Pavir.5KG054100, Pavir.8NG311900, Pavir.6NG224100, Pavir.9NG528000, Pavir.5NG066400, Pavir.8KG122600, Pavir.8KG222600, Pavir.8NG255800, Pavir.3KG222000, Pavir.6NG210700, Pavir.8KG009200, Pavir.5KG349600, Pavir.J212900, Pavir.J237400, Pavir.5KG260300, Pavir.5KG681400,
Pavir.1KG535200, Pavir.7NG353600, Pavir.6KG256100, Pavir.6KG007900, Pavir.J047600, Pavir.J676200, Pavir.7KG142600, Pavir.2KG510300, Pavir.3KG199200, Pavir.5KG069900, Pavir.7KG379900, Pavir.5KG148300, Pavir.9NG072600, Pavir.3KG148100, Pavir.2NG282300, Pavir.8KG114700, Pavir.6KG340200, Pavir.9NG075100, Pavir.9NG057200, Pavir.4NG019700, Pavir.9NG205100, Pavir.3KG157800, Pavir.2NG058100, Pavir.J652800, Pavir.3KG406800,
Pavir.3NG039000, Pavir.8NG159700, Pavir.J345900, Pavir.8KG109300, Pavir.3KG276500, Pavir.4NG282200, Pavir.J788800, Pavir.7NG371900, Pavir.8NG110600, Pavir.2KG372000, Pavir.9KG064200, Pavir.6NG338000, Pavir.2KG143400, Pavir.J159700, Pavir.6KG285900, Pavir.J565100, Pavir.9NG441400, Pavir.2KG550900, Pavir.9KG112100, Pavir.2NG542100, Pavir.5KG369500, Pavir.3NG124600, Pavir.2NG136800, Pavir.2NG436400, Pavir.7KG246800,
Pavir.1NG298400, Pavir.1KG179700, Pavir.3KG434700, Pavir.J717700, Pavir.2NG509400, Pavir.9KG206000, Pavir.1NG154000, Pavir.9NG822000, Pavir.J357500, Pavir.7KG061600, Pavir.J408400, Pavir.5NG030800, Pavir.9NG772800, Pavir.9NG043700, Pavir.7KG103900, Pavir.2KG551000, Pavir.6KG265000, Pavir.4NG003500, Pavir.1KG356500, Pavir.5NG612500, Pavir.9NG161800, Pavir.1KG280700, Pavir.2NG030600, Pavir.3KG375700, Pavir.7NG324100,
Pavir.9KG460800, Pavir.6NG161500, Pavir.5NG495900, Pavir.9NG327300, Pavir.1KG210100, Pavir.1KG396200, Pavir.6NG071100, Pavir.2NG340000, Pavir.3KG502600, Pavir.5NG070600, Pavir.5KG006000, Pavir.1KG468700, Pavir.3NG209800, Pavir.4NG183400, Pavir.9NG282400, Pavir.7NG125200, Pavir.5KG201600, Pavir.5KG461300, Pavir.3KG046800, Pavir.9NG117000, Pavir.9KG398600, Pavir.5NG614700, Pavir.8KG174200, Pavir.J031000, Pavir.9KG439900,
Pavir.1KG147700, Pavir.3KG206300, Pavir.5NG069200, Pavir.1NG211700, Pavir.7NG030000, Pavir.9NG746200, Pavir.7NG278000, Pavir.9NG489900, Pavir.9KG302000, Pavir.9NG027400, Pavir.9KG255100, Pavir.2NG216700, Pavir.2NG121000, Pavir.7NG029200, Pavir.4KG041500, Pavir.8KG071800, Pavir.1NG133800, Pavir.3NG142500, Pavir.J769700, Pavir.1NG525300, Pavir.4KG277800, Pavir.9KG470400, Pavir.1NG312300, Pavir.9KG170500, Pavir.7NG108100,
Pavir.6KG368900, Pavir.3KG129400, Pavir.4KG336000, Pavir.7KG122600, Pavir.3NG098000, Pavir.7KG217300, Pavir.2NG159400, Pavir.4NG152400, Pavir.1KG482200, Pavir.9NG592900, Pavir.9NG678800, Pavir.3KG158300, Pavir.8KG088400, Pavir.2NG283200, Pavir.5KG308400, Pavir.9KG369000, Pavir.5NG164900, Pavir.2KG300500, Pavir.1KG136600, Pavir.3KG440200, Pavir.8KG189700, Pavir.9KG334900, Pavir.9NG472200, Pavir.2KG388300, Pavir.7KG090800,
Pavir.3NG145600, Pavir.J618400, Pavir.8NG095500, Pavir.9NG213300, Pavir.7NG293200, Pavir.9NG375500, Pavir.1KG496100, Pavir.2KG132100, Pavir.3NG044000, Pavir.9NG451400, Pavir.9NG188900, Pavir.2KG385900, Pavir.7KG341100, Pavir.8NG092400, Pavir.9NG690100, Pavir.2KG186200, Pavir.4KG005900, Pavir.2KG266500, Pavir.5KG316400, Pavir.J542000, Pavir.5KG543400, Pavir.J602300, Pavir.9KG516500, Pavir.J160000, Pavir.2KG313600,
Pavir.2NG269800, Pavir.6NG358200, Pavir.5KG727600, Pavir.7KG363300, Pavir.4NG045100, Pavir.6NG079200, Pavir.9NG377500, Pavir.4KG009700, Pavir.9NG475900, Pavir.7KG030500, Pavir.9KG095000, Pavir.8NG227000, Pavir.5NG400300, Pavir.9KG069600, Pavir.4NG265700, Pavir.J722900, Pavir.4KG401600, Pavir.3KG393200, Pavir.2KG440600, Pavir.5KG370200, Pavir.4NG175100, Pavir.9NG777300, Pavir.4NG202200, Pavir.6NG275600, Pavir.J590200,
Pavir.8KG221900, Pavir.9NG003600, Pavir.6KG231900, Pavir.J788400, Pavir.3KG133200, Pavir.9KG508000, Pavir.3KG123800, Pavir.5KG224300, Pavir.6KG146000, Pavir.3NG239800, Pavir.9KG479100, Pavir.9KG361600, Pavir.J260600, Pavir.J574600, Pavir.6KG377500, Pavir.5KG751600, Pavir.5KG557300, Pavir.1NG488000, Pavir.7KG052200, Pavir.9NG334700, Pavir.1KG337200, Pavir.6KG343900, Pavir.4KG338800, Pavir.5KG723200, Pavir.8NG305500,
Pavir.1NG033900, Pavir.6KG172000, Pavir.9NG854600, Pavir.J687200, Pavir.5NG100700, Pavir.4NG005800, Pavir.7NG151000, Pavir.7NG263300, Pavir.8KG167800, Pavir.4NG336600, Pavir.8KG105600, Pavir.1NG124200, Pavir.1NG324800, Pavir.5KG535700, Pavir.9KG039300, Pavir.2NG590600, Pavir.J193900, Pavir.1KG328500, Pavir.1NG425000, Pavir.1NG041500, Pavir.1NG293600, Pavir.5NG472600, Pavir.9KG152900, Pavir.9NG085200, Pavir.9KG433100,
Pavir.1NG544000, Pavir.3KG103600, Pavir.J363800, Pavir.5KG774400, Pavir.1NG120400, Pavir.7NG324600, Pavir.5KG000700, Pavir.5NG476400, Pavir.9NG151600, Pavir.3KG481100, Pavir.6NG006200, Pavir.6NG091800, Pavir.5NG041700, Pavir.4NG068500, Pavir.6KG378600, Pavir.5KG239300, Pavir.J171300, Pavir.1NG519300, Pavir.J682900, Pavir.9NG676200, Pavir.1NG335400, Pavir.9NG637800, Pavir.1KG343400, Pavir.6KG370300, Pavir.6NG329000,
Pavir.9NG135500, Pavir.5KG378900, Pavir.5NG145600, Pavir.3NG152600, Pavir.2NG277400, Pavir.9NG055200, Pavir.9NG550800, Pavir.9KG188100, Pavir.9KG030800, Pavir.1KG268200, Pavir.6NG241500, Pavir.6KG354200, Pavir.1KG516300, Pavir.9NG333100, Pavir.2NG588700, Pavir.4NG007900, Pavir.8NG243500, Pavir.9KG427000, Pavir.9NG218200, Pavir.1NG036800, Pavir.J015600, Pavir.9KG071100, Pavir.8NG102000, Pavir.9KG572400, Pavir.5NG345900,
Pavir.6NG286300, Pavir.9NG286300, Pavir.6KG108700, Pavir.4KG300000, Pavir.9KG342700, Pavir.2NG032900, Pavir.2KG477200, Pavir.5NG604200, Pavir.4KG261900, Pavir.1NG467100, Pavir.1NG049300, Pavir.5NG484700, Pavir.9NG427300, Pavir.4NG123500, Pavir.3KG558200, Pavir.8KG123900, Pavir.6KG088000, Pavir.2NG138300, Pavir.7NG118500, Pavir.9KG493600, Pavir.9KG489000, Pavir.4NG064500, Pavir.2KG514600, Pavir.2NG117600, Pavir.5NG428700,
Pavir.1NG478800, Pavir.7KG300700, Pavir.6KG038000, Pavir.4KG155000, Pavir.2NG622300, Pavir.2NG069500, Pavir.9KG048000, Pavir.8KG023300, Pavir.J105300, Pavir.9NG308100, Pavir.9NG155000, Pavir.9KG081300, Pavir.9KG273700, Pavir.1KG377800, Pavir.8KG143200, Pavir.6NG193200, Pavir.5KG214300, Pavir.2KG350100, Pavir.7KG290300, Pavir.J172700, Pavir.3KG503600, Pavir.8NG355300, Pavir.2NG206000, Pavir.4KG216600, Pavir.9KG250000,
Pavir.5NG311500, Pavir.1KG243600, Pavir.7KG322800, Pavir.5KG251100, Pavir.5KG680100, Pavir.4KG025500, Pavir.8KG060500, Pavir.9KG053500, Pavir.1NG470300, Pavir.5KG635700, Pavir.2NG379900, Pavir.5KG282800, Pavir.1KG413900, Pavir.9NG639000, Pavir.3NG182300, Pavir.7NG210400, Pavir.9NG688000, Pavir.9NG359400, Pavir.9KG245800, Pavir.1NG198100, Pavir.2KG569800, Pavir.5KG004900, Pavir.9KG364500, Pavir.9KG477600, Pavir.9KG585000,
Pavir.5KG487200, Pavir.3KG172000, Pavir.7KG167900, Pavir.1NG181400, Pavir.9KG608700, Pavir.J696300, Pavir.5NG455400, Pavir.3KG358000, Pavir.1NG160100, Pavir.5KG075700, Pavir.3KG326200, Pavir.1KG193900, Pavir.4KG349500, Pavir.2KG154500, Pavir.6KG165300, Pavir.5KG264400, Pavir.3KG501300, Pavir.9NG136100, Pavir.3KG102600, Pavir.9KG624800, Pavir.5KG122000, Pavir.7NG045600, Pavir.6KG251300, Pavir.2NG522900, Pavir.2NG136400,
Pavir.J476800, Pavir.5NG177600, Pavir.J677200, Pavir.J467500, Pavir.5KG328100, Pavir.8NG037600, Pavir.9NG301700, Pavir.8NG082400, Pavir.6KG148000, Pavir.5NG027200, Pavir.3KG142400, Pavir.6KG050400, Pavir.8NG318200, Pavir.5KG136000, Pavir.2KG457600, Pavir.4KG017100, Pavir.2KG452100, Pavir.6NG056900, Pavir.2NG645100, Pavir.8KG066900, Pavir.1NG306100, Pavir.3NG265000, Pavir.6KG034200, Pavir.9NG017500, Pavir.4KG064600,
Pavir.3KG332900, Pavir.4KG037300, Pavir.5KG135500, Pavir.9KG520600, Pavir.9NG527000, Pavir.6NG177600, Pavir.5NG367800, Pavir.2KG063000, Pavir.4KG192100, Pavir.6NG295700, Pavir.3NG001200, Pavir.1NG522600, Pavir.6NG030100, Pavir.3NG328700, Pavir.1NG016400, Pavir.5KG057700, Pavir.5KG444300, Pavir.5NG600900, Pavir.6KG331000, Pavir.9KG208900, Pavir.2NG543700, Pavir.5NG290700, Pavir.4NG144500, Pavir.9NG494200, Pavir.5NG245200,
Pavir.9NG065500, Pavir.5NG075900, Pavir.7KG069700, Pavir.2KG095000, Pavir.J673100, Pavir.1KG170000, Pavir.5KG352600, Pavir.6KG131700, Pavir.6NG063900, Pavir.3NG201700, Pavir.5NG342600, Pavir.2KG025000, Pavir.3NG073600, Pavir.2NG334900, Pavir.2KG226000, Pavir.6NG161400, Pavir.6NG162700, Pavir.9KG488500, Pavir.9KG372600, Pavir.7NG436700, Pavir.J412100, Pavir.J213600, Pavir.8NG186800, Pavir.9NG234300, Pavir.2NG421000,
Pavir.7KG271500, Pavir.6NG124000, Pavir.1KG078500, Pavir.2NG498700, Pavir.1NG243000, Pavir.J103400, Pavir.4NG219800, Pavir.2KG333400, Pavir.7NG294600, Pavir.4KG234700, Pavir.3NG150300, Pavir.5KG188900, Pavir.1NG433500, Pavir.3NG275300, Pavir.5KG420200, Pavir.8KG393000, Pavir.2NG180300, Pavir.8NG275000, Pavir.J210700, Pavir.2KG038400, Pavir.3NG185300, Pavir.9KG439100, Pavir.6KG055400, Pavir.5NG370600, Pavir.5KG702800,
Pavir.J574900, Pavir.2NG431600, Pavir.1KG295400, Pavir.4KG369700, Pavir.9NG204800, Pavir.5KG295200, Pavir.5KG470600, Pavir.5NG380800, Pavir.9NG656300, Pavir.7KG407300, Pavir.7KG363600, Pavir.5NG426000, Pavir.7NG348700, Pavir.2NG061700, Pavir.5NG341600, Pavir.9NG270200, Pavir.5NG081000, Pavir.J530100, Pavir.1NG362100, Pavir.1KG013800, Pavir.2KG247400, Pavir.3KG401100, Pavir.1KG238900, Pavir.6KG037000, Pavir.8KG016600,
Pavir.2KG287200, Pavir.2KG374300, Pavir.6NG005200, Pavir.5NG564700, Pavir.7KG276200, Pavir.9KG477100, Pavir.7NG049100, Pavir.3KG041000, Pavir.3KG124900, Pavir.8KG163000, Pavir.3NG159800, Pavir.7KG275400, Pavir.5NG429300, Pavir.3KG309700, Pavir.6NG079400, Pavir.5NG096500, Pavir.2KG556200, Pavir.3KG531200, Pavir.7NG436100, Pavir.9KG624300, Pavir.7KG376800, Pavir.8NG269500, Pavir.2KG176100, Pavir.9KG075800, Pavir.9NG587400,
Pavir.1KG035100, Pavir.2KG245400, Pavir.7NG324800, Pavir.8NG078500, Pavir.9NG450500, Pavir.4NG313600, Pavir.9KG572100, Pavir.4KG117900, Pavir.6KG321300, Pavir.2KG538400, Pavir.8KG185900, Pavir.9KG257300, Pavir.J378100, Pavir.7KG307700, Pavir.6NG026000, Pavir.3KG373200, Pavir.3KG168800, Pavir.1NG444100, Pavir.6NG345700, Pavir.J534100, Pavir.5NG327400, Pavir.5NG253800, Pavir.2NG155400, Pavir.3NG126100, Pavir.1NG138400,
Pavir.5KG461600, Pavir.4NG003600, Pavir.9NG015600, Pavir.5NG331500, Pavir.6KG032000, Pavir.8KG283200, Pavir.2NG110600, Pavir.5KG677100, Pavir.7KG024400, Pavir.2NG067600, Pavir.5KG087700, Pavir.6KG192800, Pavir.1KG050000, Pavir.3NG236200, Pavir.9KG395600, Pavir.8NG270200, Pavir.6NG172100, Pavir.6NG310500, Pavir.3NG307100, Pavir.4KG336900, Pavir.6KG405800, Pavir.5KG356800, Pavir.9NG467800, Pavir.5NG105700, Pavir.9KG174000,
Pavir.7KG006000, Pavir.5NG270700, Pavir.8NG049800, Pavir.7NG185000, Pavir.6NG335800, Pavir.3KG316300, Pavir.1NG468300, Pavir.2NG396300, Pavir.3KG021100, Pavir.5KG555000, Pavir.2KG311100, Pavir.5KG399900, Pavir.9NG601400, Pavir.9NG339600, Pavir.6NG123900, Pavir.3KG560300, Pavir.1KG012700, Pavir.4KG181200, Pavir.5NG564500, Pavir.J547100, Pavir.5NG360100, Pavir.9NG036000, Pavir.9KG171100, Pavir.6KG192100, Pavir.3NG203000,
Pavir.8NG260100, Pavir.7KG226300, Pavir.6KG134200, Pavir.9KG193300, Pavir.8NG343000, Pavir.4KG248400, Pavir.2KG277100, Pavir.7NG075000, Pavir.5KG065300, Pavir.1NG466100, Pavir.3NG062600, Pavir.9KG647900, Pavir.9NG541700, Pavir.J278000, Pavir.J751600, Pavir.8KG171400, Pavir.3KG010100, Pavir.5NG318300, Pavir.9NG366500, Pavir.2NG577600, Pavir.9NG288700, Pavir.2KG208900, Pavir.3KG501700, Pavir.6NG007400, Pavir.5KG500500,
Pavir.5KG442900, Pavir.3KG557200, Pavir.2KG005800, Pavir.7NG315800, Pavir.9NG229100, Pavir.8NG092300, Pavir.5KG201100, Pavir.1NG440900, Pavir.3NG106700, Pavir.8NG343300, Pavir.8KG193300, Pavir.2KG588100, Pavir.7NG437100, Pavir.9NG619300, Pavir.3NG074100, Pavir.2NG647900, Pavir.5NG624000, Pavir.5NG005300, Pavir.5KG726700, Pavir.2NG514900, Pavir.5KG495500, Pavir.2KG536200, Pavir.5KG034600, Pavir.5NG111700, Pavir.4NG231900,
Pavir.5KG451900, Pavir.8NG234100, Pavir.5KG201500, Pavir.7KG229500, Pavir.9KG403000, Pavir.6KG220100, Pavir.2KG104000, Pavir.8KG210400, Pavir.2KG310400, Pavir.4KG154200, Pavir.3KG142500, Pavir.2KG455800, Pavir.8KG041400, Pavir.4KG060300, Pavir.4KG022800, Pavir.9KG036800, Pavir.9KG117600, Pavir.5KG776500, Pavir.8NG212500, Pavir.1KG156600, Pavir.3KG495600, Pavir.2NG571400, Pavir.6NG268600, Pavir.9NG832000, Pavir.8KG303300,
Pavir.9KG133200, Pavir.2NG324500, Pavir.7KG345800, Pavir.3KG114200, Pavir.3KG259500, Pavir.2NG241800, Pavir.1NG137600, Pavir.9NG229600, Pavir.7KG414400, Pavir.4NG078400, Pavir.9KG376500, Pavir.1KG532700, Pavir.3KG164800, Pavir.4KG329500, Pavir.J301500, Pavir.5NG284300, Pavir.9KG150000, Pavir.7KG195500, Pavir.9NG699900, Pavir.5KG693600, Pavir.4KG045800, Pavir.5NG571700, Pavir.8KG219200, Pavir.8NG196300, Pavir.1NG017400,
Pavir.9KG189800, Pavir.5KG321200, Pavir.1KG549700, Pavir.4KG150600, Pavir.6KG053100, Pavir.5KG697700, Pavir.1NG557800, Pavir.6KG408800, Pavir.7NG162300, Pavir.4NG078200, Pavir.9NG010600, Pavir.1KG059400, Pavir.8KG264200, Pavir.1NG275900, Pavir.3KG559900, Pavir.5NG135500, Pavir.7KG404800, Pavir.1KG503400, Pavir.4NG096800, Pavir.5KG305600, Pavir.9KG375700, Pavir.8KG319300, Pavir.9NG421500, Pavir.8KG076900, Pavir.7KG353700,
Pavir.6NG081700, Pavir.9NG851800, Pavir.7KG181400, Pavir.3KG213600, Pavir.2KG128900, Pavir.5NG207000, Pavir.9NG788800, Pavir.7KG378900, Pavir.2KG001500, Pavir.3KG252100, Pavir.9KG181400, Pavir.7NG186100, Pavir.2NG376700, Pavir.3KG009300, Pavir.5KG148000, Pavir.7KG172500, Pavir.6KG383500, Pavir.5NG467200, Pavir.5KG632000, Pavir.1NG240200, Pavir.4KG243100, Pavir.6KG389700, Pavir.8KG084800, Pavir.3KG028400, Pavir.9NG290400,
Pavir.5KG043800, Pavir.8NG172100, Pavir.9NG792500, Pavir.1NG240300, Pavir.5NG271000, Pavir.2NG634700, Pavir.8NG144700, Pavir.8KG340900, Pavir.1NG068000, Pavir.J649300, Pavir.1NG397700, Pavir.8KG183800, Pavir.9NG740600, Pavir.5KG760800, Pavir.8KG028900, Pavir.2NG086600, Pavir.1KG065000, Pavir.2NG634100, Pavir.1NG194500, Pavir.2NG514100, Pavir.4NG250900, Pavir.8NG126200, Pavir.9KG065900, Pavir.9NG634100, Pavir.6NG011600,
Pavir.9NG045000, Pavir.2KG254200, Pavir.2KG225600, Pavir.7KG255300, Pavir.6NG063500, Pavir.2KG214700, Pavir.5NG140500, Pavir.2NG535800, Pavir.2KG496500, Pavir.2NG220900, Pavir.2KG281600, Pavir.9KG046000, Pavir.3NG289900, Pavir.7KG196700, Pavir.1KG261400, Pavir.J655400, Pavir.2NG074100, Pavir.6KG064500, Pavir.8NG094900, Pavir.9NG310400, Pavir.8KG280000, Pavir.2KG358100, Pavir.5KG570700, Pavir.J702900, Pavir.8NG011400,
Pavir.7KG362700, Pavir.4KG320700, Pavir.J609400, Pavir.6KG035500, Pavir.6KG393700, Pavir.J263100, Pavir.4NG154400, Pavir.1NG238800, Pavir.5NG503600, Pavir.9NG473400, Pavir.4KG228500, Pavir.9NG233500, Pavir.2KG327500, Pavir.J177800, Pavir.6KG107600, Pavir.2KG427800, Pavir.1NG162500, Pavir.J390000, Pavir.3NG314000, Pavir.4KG258700, Pavir.5KG291000, Pavir.9KG550600, Pavir.9NG463700, Pavir.6KG114700, Pavir.8NG299900,
Pavir.5KG068600, Pavir.7KG346600, Pavir.5KG104600, Pavir.2KG573200, Pavir.5KG149100, Pavir.3NG122000, Pavir.J121200, Pavir.J535800, Pavir.9NG654400, Pavir.4KG092800, Pavir.5NG186900, Pavir.8KG190600, Pavir.6NG070600, Pavir.7NG190800, Pavir.7KG174700, Pavir.5KG406200, Pavir.2KG235500, Pavir.9KG271800, Pavir.7NG140800, Pavir.2NG580800, Pavir.J105900, Pavir.5KG617600, Pavir.1KG347500, Pavir.9KG007300, Pavir.J611300,
Pavir.2NG612600, Pavir.8NG165600, Pavir.2KG095300, Pavir.5NG364200, Pavir.7NG348600, Pavir.2KG441500, Pavir.J040900, Pavir.7NG089000, Pavir.3KG566800, Pavir.1KG099900, Pavir.3NG002500, Pavir.J616300, Pavir.5NG018500, Pavir.6NG141000, Pavir.2KG335200, Pavir.2NG049400, Pavir.9KG472700, Pavir.1NG241000, Pavir.8KG177700, Pavir.5KG405400, Pavir.9NG569100, Pavir.2NG425000, Pavir.9KG572000, Pavir.4KG363400, Pavir.8KG271800,
Pavir.5NG531300, Pavir.8KG299900, Pavir.1NG407800, Pavir.3KG335100, Pavir.7KG302100, Pavir.3KG307700, Pavir.2NG409100, Pavir.6KG402000, Pavir.6NG212700, Pavir.5NG620500, Pavir.6NG098500, Pavir.1NG065500, Pavir.2NG317400, Pavir.9NG056900, Pavir.1NG273700, Pavir.9NG181500, Pavir.2NG076000, Pavir.1NG544100, Pavir.2NG298200, Pavir.1NG565100, Pavir.9KG240100, Pavir.2KG281700, Pavir.7NG448100, Pavir.1KG005300, Pavir.J150400,
Pavir.2NG198800, Pavir.2NG042600, Pavir.2KG110600, Pavir.6KG138700, Pavir.3KG085300, Pavir.7KG191300, Pavir.1KG101800, Pavir.5KG111000, Pavir.7NG137500, Pavir.1NG010600, Pavir.4NG193200, Pavir.3KG517800, Pavir.9NG099600, Pavir.1NG164000, Pavir.5KG645400, Pavir.J058100, Pavir.2KG511800, Pavir.5KG741800, Pavir.2NG500000, Pavir.6KG331500, Pavir.2KG225800, Pavir.2NG026400, Pavir.3KG027600, Pavir.6KG297600, Pavir.9KG233400,
Pavir.1NG417800, Pavir.3KG171100, Pavir.3KG058800, Pavir.5KG054400, Pavir.1KG208500, Pavir.3KG504200, Pavir.3KG171200, Pavir.1NG104200, Pavir.6NG363000, Pavir.6KG167200, Pavir.9NG052200, Pavir.4NG124100, Pavir.9KG116800, Pavir.J509600, Pavir.9NG140900, Pavir.1KG238500, Pavir.5KG150200, Pavir.1KG117800, Pavir.9NG111100, Pavir.2KG227900, Pavir.5KG113000, Pavir.9KG590000, Pavir.J324800, Pavir.9NG192400, Pavir.2NG269700,
Pavir.4NG315900, Pavir.5NG294700, Pavir.8KG167000, Pavir.J413100, Pavir.3NG171600, Pavir.8KG033900, Pavir.7NG042600, Pavir.8KG203500, Pavir.3NG126000, Pavir.4KG042100, Pavir.7NG037500, Pavir.1NG234200, Pavir.2KG046800, Pavir.9KG578100, Pavir.9NG608100, Pavir.8KG171900, Pavir.2KG565200, Pavir.7NG079200, Pavir.1NG374500, Pavir.4KG113600, Pavir.2NG468700, Pavir.2NG589900, Pavir.1NG321100, Pavir.5NG050900, Pavir.9KG154200,
Pavir.2NG529600, Pavir.5KG227500, Pavir.7NG313000, Pavir.1NG188100, Pavir.2KG262900, Pavir.1KG539600, Pavir.4NG339900, Pavir.2NG486000, Pavir.9NG561500, Pavir.9KG057100, Pavir.1KG444700, Pavir.2NG114700, Pavir.4NG328500, Pavir.2NG599500, Pavir.7KG299900, Pavir.7NG311300, Pavir.9KG254300, Pavir.J652200, Pavir.J764900, Pavir.2KG070100, Pavir.7NG164400, Pavir.2KG530800, Pavir.J495400, Pavir.3KG210000, Pavir.6NG240300,
Pavir.J713200, Pavir.2KG294800, Pavir.9KG026600, Pavir.5NG155900, Pavir.1NG054700, Pavir.3KG201300, Pavir.5KG063600, Pavir.1NG368200, Pavir.2NG448400, Pavir.3KG035400, Pavir.2KG268800, Pavir.9KG368400, Pavir.4KG153700, Pavir.7NG442100, Pavir.2NG481400, Pavir.6NG071200, Pavir.1KG344800, Pavir.6NG096500, Pavir.3KG082200, Pavir.2KG576700, Pavir.8NG017500, Pavir.6NG062200, Pavir.6KG270200, Pavir.4NG305200, Pavir.1NG459600,
Pavir.9NG056500, Pavir.3KG443900, Pavir.5KG043100, Pavir.4NG079500, Pavir.6NG109900, Pavir.4KG275200, Pavir.6NG157400, Pavir.8NG329300, Pavir.1KG417200, Pavir.5KG334500, Pavir.2KG341600, Pavir.7KG268200, Pavir.8NG113400, Pavir.4NG083900, Pavir.J426200, Pavir.1KG021800, Pavir.3NG246400, Pavir.4NG239500, Pavir.J246500, Pavir.4KG375800, Pavir.8NG356700, Pavir.2NG536600, Pavir.8KG112300, Pavir.4NG225500, Pavir.7NG199000,
Pavir.5NG441000, Pavir.3KG217500, Pavir.J779100, Pavir.5NG294100, Pavir.9NG729600, Pavir.9NG459800, Pavir.9NG684200, Pavir.6NG261500, Pavir.9NG717300, Pavir.3NG151600, Pavir.7KG126700, Pavir.1NG546000, Pavir.1KG478300, Pavir.6NG118500, Pavir.7KG162300, Pavir.2NG480600, Pavir.6NG167200, Pavir.7KG274200, Pavir.1NG449900, Pavir.8KG375500, Pavir.9NG571800, Pavir.7KG139900, Pavir.9NG607000
